# Pbr004706.1 targets

Organism: Pyrus bretschneideri
Source: PlantRegMap
Method: promoter motif matches that lie in conserved elements or pass the FunTFBS conservation filter

Targets with a functional binding site (FunTFBS) (21):
Pbr000327.1, Pbr000530.1, Pbr003669.1, Pbr004739.1, Pbr007035.1, Pbr009540.1, Pbr010355.1, Pbr011468.1, Pbr013590.1, Pbr015463.1, Pbr018660.1, Pbr025011.1, Pbr025259.1, Pbr025526.1, Pbr028483.1, Pbr031524.1, Pbr033995.1, Pbr035291.1, Pbr036976.1, Pbr038344.1, Pbr041247.1

Targets with a motif in a conserved element (54):
Pbr032349.1, Pbr025144.1, Pbr017420.1, Pbr002740.1, Pbr015363.1, Pbr012115.1, Pbr009113.1, Pbr039611.1, Pbr012657.1, Pbr016779.1, Pbr002682.1, Pbr004706.1, Pbr015918.1, Pbr003541.2, Pbr028156.1, Pbr016175.1, Pbr036011.1, Pbr024390.1, Pbr031410.1, Pbr042745.1, Pbr026167.2, Pbr015244.1, Pbr028857.1, Pbr011396.1, Pbr042911.1,
Pbr040861.1, Pbr028842.1, Pbr042910.1, Pbr037182.1, Pbr003603.2, Pbr002090.1, Pbr026527.1, Pbr010942.1, Pbr003951.2, Pbr003138.1, Pbr028216.1, Pbr015170.1, Pbr003933.1, Pbr008764.1, Pbr017735.1, Pbr009892.1, Pbr004160.1, Pbr033067.1, Pbr007779.1, Pbr031574.1, Pbr041141.1, Pbr034842.1, Pbr014417.1, Pbr030554.1, Pbr009052.1,
Pbr029749.1, Pbr011469.1, Pbr013285.1, Pbr010941.1
